One subsystem of EMBL GEMs Pseudooceanicola atlanticus 22II s11g, a genome-scale metabolic model of Pseudooceanicola atlanticus 22II s11g: 12 reactions and 12 genes.
The model file names no subsystems; reactions are grouped by the subsystem or pathway that their identifiers have in BiGG, VMH, KEGG or MetaCyc, so a group may be only a fragment of its pathway.

1. Sedoheptulose 1,7-bisphosphate D-glyceraldehyde-3-phosphate-lyase, EC 4.1.2.13
   Sedoheptulose 1,7-bisphosphate <=> Dihydroxyacetone phosphate + D-Erythrose 4-phosphate  (cytosol)
   Genes: HF937_RS18345 or fba

2. Transaldolase, EC 2.2.1.2
   Glyceraldehyde 3-phosphate + Sedoheptulose 7-phosphate <=> D-Erythrose 4-phosphate + D-Fructose 6-phosphate  (cytosol)
   Genes: fsa

3. Transketolase, EC 2.2.1.1
   D-Erythrose 4-phosphate + D-Xylulose 5-phosphate <=> D-Fructose 6-phosphate + Glyceraldehyde 3-phosphate  (cytosol)
   Genes: tkt

4. Transketolase, EC 2.2.1.1
   Alpha-D-Ribose 5-phosphate + D-Xylulose 5-phosphate <=> Glyceraldehyde 3-phosphate + Sedoheptulose 7-phosphate  (cytosol)
   Genes: tkt

5. Glucose 6-phosphate dehydrogenase, EC 1.1.1.49
   D-Glucose 6-phosphate + NADP+ <=> 6-phospho-D-glucono-1,5-lactone + H+ + NADPH  (cytosol)
   Genes: zwf

6. 6-phosphogluconolactonase, EC 3.1.1.31
   6-phospho-D-glucono-1,5-lactone + H2O => 6-Phospho-D-gluconate + H+  (cytosol)
   Genes: pgl

7. 6-phosphogluconate dehydratase, EC 4.2.1.12
   6-Phospho-D-gluconate => 2-Dehydro-3-deoxy-D-gluconate 6-phosphate + H2O  (cytosol)
   Genes: edd or HF937_RS16975

8. 2-dehydro-3-deoxy-phosphogluconate aldolase, EC 4.1.2.55
   2-Dehydro-3-deoxy-D-gluconate 6-phosphate => Glyceraldehyde 3-phosphate + Pyruvate  (cytosol)
   Genes: eda

9. Glucose 6 phosphate isomerase, EC 5.3.1.9
   D-Glucose 6-phosphate <=> Beta D glucose 6 phosphate  (cytosol)
   Genes: pgi

10. Beta-D-Glucose-6-phosphate NADP+ 1-oxoreductase, EC 1.1.1.49
   NADP+ + Beta D glucose 6 phosphate => 6-phospho-D-glucono-1,5-lactone + H+ + NADPH  (cytosol)
   Genes: zwf

11. Ribose-5-phosphate isomerase, EC 5.3.1.6
   Alpha-D-Ribose 5-phosphate <=> D-Ribulose 5-phosphate  (cytosol)
   Genes: rpiA

12. Ribulose 5-phosphate 3-epimerase, EC 5.1.3.1
   D-Ribulose 5-phosphate <=> D-Xylulose 5-phosphate  (cytosol)
   Genes: rpe or rpe

Subsystem: Pentose phosphate pathway